AGORA2 Clostridium hylemonae DSM 15053: Lipopolysaccharide biosynthesis
Organism: Clostridium hylemonae DSM 15053
4 reactions and 4 genes.

1. Glucosyltransferase IV, reversible, EC 2.4.1.-
   phosphate + Sucrose ⇌ D-Fructose + D-Glucose 1-phosphate  (cytosol)
   Genes: 553973.6.peg.506

2. D-glycero-D-manno-heptose 1,7-bisphosphate phosphatase, EC 3.1.3.82, 3.1.3.83
   D-Glycero-D-manno-heptose 1,7-bisphosphate + H2O → D-Glycero-D-manno-heptose 1-phosphate + phosphate  (cytosol)
   Genes: 553973.6.peg.1114

3. sedoheptulose 7-phosphate isomerase (reversible), EC 5.3.1.-
   Sedoheptulose 7-phosphate ⇌ D-Glycero-D-manno-heptose 7-phosphate  (cytosol)
   Genes: 553973.6.peg.1113

4. dTDP-4-dehydrorhamnose reductase, reversible, EC 1.1.1.133
   dTDP-4-dehydro-6-deoxy-L-mannose(2-) + H+ + NADPH ⇌ dTDP-L-rhamnose + NADP+  (cytosol)
   Genes: 553973.6.peg.2412